Glycolysis / Gluconeogenesis in Desulfatirhabdium butyrativorans DSM 18734
Subsystem of EMBL GEMs Desulfatirhabdium butyrativorans DSM 18734, a genome-scale metabolic model of Desulfatirhabdium butyrativorans DSM 18734. It holds 20 reactions and 27 genes.
The model file names no subsystems; reactions are grouped by the subsystem or pathway that their identifiers have in BiGG, VMH, KEGG or MetaCyc, so a group may be only a fragment of its pathway.

- D-Glycerate 2-phosphate ⇌ H2O + Phosphoenolpyruvate in the cytosol. Enolase (EC 4.2.1.11), encoded by WP_028324603.1.
- ADP + H+ + Phosphoenolpyruvate → ATP + Pyruvate in the cytosol. Pyruvate kinase (EC 2.7.1.40), encoded by WP_051327973.1.
- ATP + H2O + Pyruvate → AMP + 2 H+ + Phosphoenolpyruvate + Phosphate in the cytosol. Phosphoenolpyruvate synthase (EC 2.7.9.2), encoded by WP_028324366.1 or WP_028325345.1 or WP_035257339.1.
- D-Fructose 6-phosphate ⇌ Dihydroxyacetone + Glyceraldehyde 3-phosphate in the cytosol. Fructose 6-phosphate aldolase (EC 4.1.2), no gene assigned.
- D-Fructose 1,6-bisphosphate ⇌ Dihydroxyacetone phosphate + Glyceraldehyde 3-phosphate in the cytosol. Fructose-bisphosphate aldolase (EC 4.1.2.13), encoded by WP_028324354.1 or WP_028324922.1.
- Dihydroxyacetone phosphate ⇌ Glyceraldehyde 3-phosphate in the cytosol. Triose-phosphate isomerase (EC 5.3.1.1), encoded by WP_028324840.1.
- Glyceraldehyde 3-phosphate + NAD+ + Phosphate ⇌ 3-Phospho-D-glyceroyl phosphate + H+ + NADH in the cytosol. Glyceraldehyde-3-phosphate dehydrogenase (EC 1.2.1.59), encoded by WP_028324839.1.
- 3-Phospho-D-glyceroyl phosphate + H+ + NADPH → Glyceraldehyde 3-phosphate + NADP+ + Phosphate in the cytosol. Glyceraldehyde-3-phosphate dehydrogenase (NAD(P)+) (phosphorylating) (EC 1.2.1.59), encoded by WP_028324278.1.
- 3-Phospho-D-glycerate + ATP ⇌ 3-Phospho-D-glyceroyl phosphate + ADP in the cytosol. Phosphoglycerate kinase (EC 2.7.2.3), encoded by WP_028323148.1 or WP_028324840.1.
- D-Glucose 1-phosphate + H2O → D-Glucose + Phosphate in the periplasm. Glucose-1-phosphatase (EC 3.1.3.10), encoded by WP_028323242.1.
- NAD+ + Dihydrolipolprotein → H+ + NADH + Lipoylprotein in the cytosol. Glycine-cleavage complex (EC 1.8.1.4), encoded by WP_028325486.1 or WP_035257711.1.
- ATP + D-Glucose → ADP + D-Glucose 6-phosphate + H+ in the cytosol. Hexokinase (D-glucose:ATP) (EC 2.7.1.2), encoded by WP_084503195.1.
- GTP + Oxaloacetate → CO2 + GDP + Phosphoenolpyruvate in the cytosol. PEPCK re (EC 4.1.1.32), encoded by WP_028324722.1.
- D-Fructose 6-phosphate + Diphosphate → D-Fructose 1,6-bisphosphate + H+ + Phosphate in the cytosol. Phosphofructokinase (ppi-dependent (EC 2.7.1.90), encoded by WP_051328191.1.
- D-Glycerate 2-phosphate ⇌ 3-Phospho-D-glycerate in the cytosol. Phosphoglycerate mutase (EC 5.4.2.12), encoded by WP_028323550.1 or WP_028325851.1 or WP_084503459.1.
- Glycogen → Branching glycogen in the cytosol. 1,4-alpha-glucan branching enzyme (glycogen -> bglycogen) (EC 2.4.1.18), no gene assigned.
- Branching glycogen + Phosphate → D-Glucose 1-phosphate in the cytosol. Glycogen phosphorylase (EC 2.4.1.1), encoded by WP_028324314.1.
- ATP + D-Glucose 1-phosphate + H+ → ADPglucose + Diphosphate in the cytosol. Glucose-1-phosphate adenylyltransferase (EC 2.7.7.27), no gene assigned.
- ADPglucose → ADP + Glycogen + H+ in the cytosol. Glycogen synthase (ADPGlc) (EC 2.4.1.21), encoded by WP_028325283.1 or WP_028325514.1 or WP_051327807.1 or WP_051328481.1.
- Glycogen + Phosphate → D-Glucose 1-phosphate in the cytosol. Glycogen phosphorylase, encoded by WP_028324314.1 or WP_028325282.1 or WP_035257984.1.

Genes: WP_028324603.1, WP_028324354.1, WP_028324922.1, WP_028323242.1, WP_028324839.1, WP_028324278.1, WP_028325486.1, WP_035257711.1, WP_028324314.1, WP_028325282.1, WP_035257984.1, WP_028325283.1, WP_028325514.1, WP_051327807.1, WP_051328481.1, WP_084503195.1, WP_028324722.1, WP_051328191.1, WP_028323148.1, WP_028324840.1, WP_028323550.1, WP_028325851.1, WP_084503459.1, WP_028324366.1, WP_028325345.1, WP_035257339.1, WP_051327973.1